PARKINSONISM WITH POLYNEUROPATHY
Mus musculus, Rat Genome Database disease ontology annotations

This disease is an autosomal dominant disorder characterized by asymmetrical tremor-dependent parkinsonism. The age of onset ranges from the late forties to mid-sixties, and patients have a good response to levodopa.

Identifier: DOID:9000233
Synonyms: PKNPY
Parent terms: is a Parkinsonism; is a polyneuropathy
Evidence codes: ISO sequence orthology

Genes annotated directly (1):
- Uqcrc1 (ubiquinol-cytochrome c reductase core protein 1): ISO from OMIM; ISO from ClinVar PMID:25741868
